RNA processing > pre-mRNA splicing > U2-type-intron-specific major spliceosome > U2 small nuclear ribonucleoprotein particle (snRNP) > U2AF pre-RNA splicing auxiliary factor heterodimer
Carica papaya, MapMan bin assignment (PLAZA 5.0)

Identifier: 16.2.1.2.11
Parent bin: RNA processing > pre-mRNA splicing > U2-type-intron-specific major spliceosome > U2 small nuclear ribonucleoprotein particle (snRNP)
Child terms with annotated genes: RNA processing > pre-mRNA splicing > U2-type-intron-specific major spliceosome > U2 small nuclear ribonucleoprotein particle (snRNP) > U2AF pre-RNA splicing auxiliary factor heterodimer > small subunit U2AF1/U2AF35 (2); RNA processing > pre-mRNA splicing > U2-type-intron-specific major spliceosome > U2 small nuclear ribonucleoprotein particle (snRNP) > U2AF pre-RNA splicing auxiliary factor heterodimer > large subunit U2AF2/U2AF65 (3)

RNA processing > pre-mRNA splicing > U2-type-intron-specific major spliceosome > U2 small nuclear ribonucleoprotein particle (snRNP) > U2AF pre-RNA splicing auxiliary factor heterodimer > small subunit U2AF1/U2AF35 (2):
Cpa.g.c24967.7, Cpa.g.sc47.49

RNA processing > pre-mRNA splicing > U2-type-intron-specific major spliceosome > U2 small nuclear ribonucleoprotein particle (snRNP) > U2AF pre-RNA splicing auxiliary factor heterodimer > large subunit U2AF2/U2AF65 (3):
Cpa.g.sc27.62, Cpa.g.c36979, Cpa.g.sc353.4
